Nucleotide metabolism > deoxynucleotides > biosynthesis > ribonucleoside-diphosphate reductase heterodimer > large subunit
Oryza sativa ssp. indica, MapMan bin assignment (PLAZA 5.0)

Identifier: 6.3.1.1.1
Parent bin: Nucleotide metabolism > deoxynucleotides > biosynthesis > ribonucleoside-diphosphate reductase heterodimer

Genes assigned to this bin (2):
- OsR498G0204965900.01
- OsR498G0611687800.01
